Organism: Haloarcula salinisoli. Proteins placed by automatic annotation (unreviewed entries).

Sub-pathway: (S)-malate from fumarate
Step 1 of 1: fumarate hydratase (EC 4.2.1.2). Genes: fumC (EGD98_03830, A0A8J8CBW1)
  (S)-malate = fumarate + H2O [RHEA:12460]

Sub-pathway: isocitrate from oxaloacetate
Step 1 of 2: citrate synthase (unknown stereospecificity) (EC 2.3.3.16); citrate (Si)-synthase (EC 2.3.3.1). Genes: EGD98_09600 (A0A8J7YDI3)
  oxaloacetate + acetyl-CoA + H2O = citrate + CoA + H(+) [RHEA:16845]

Sub-pathway: succinate from succinyl-CoA (ligase route)
Step 1 of 1: succinate--CoA ligase (ADP-forming) (EC 6.2.1.5); succinate--CoA ligase (GDP-forming) (EC 6.2.1.4). Genes: sucC (EGD98_04810, A0A8J7YBQ8), sucD (EGD98_04805, A0A8J7YHV5)
  succinate + ATP + CoA = succinyl-CoA + ADP + phosphate [RHEA:17661]
  GTP + succinate + CoA = succinyl-CoA + GDP + phosphate [RHEA:22120]

Pathway: tricarboxylic acid cycle (carbohydrate metabolism) in Haloarcula salinisoli.
